Campylobacter lari M595a

Carbohydrate-active enzymes of this genome, by CAZy family (locus or protein name [GenBank protein]).
Taxonomy ID: 201
Lineage: cellular organisms; Bacteria; Pseudomonadati; Campylobacterota; Epsilonproteobacteria; Campylobacterales; Campylobacteraceae; Campylobacter
Glycoside Hydrolases (GH) in 4 proteins; GlycosylTransferases (GT) in 26 proteins; Carbohydrate Esterases (CE) in 1 proteins; Carbohydrate-Binding Modules (CBM) in 1 proteins

GH23 (1): UPTC5100_00763 (SlT) [XMD82171.1]
GH23+CBM50 (1): UPTC5100_00686 (MltD) [XMD82094.1]
GHnc (2): UPTC5100_00068 [XMD81518.1]; UPTC5100_00019 [XMD81470.1]
GT2 (6): UPTC5100_00315 [XMD81758.1]; UPTC5100_01239 (WaaV) [XMD82640.1]; UPTC5100_00316 [XMD81759.1]; UPTC5100_00313 [XMD81756.1]; UPTC5100_01250 [XMD82651.1]; UPTC5100_01248 [XMD82649.1]
GT2+GT2 (1): UPTC5100_01251 [XMD82652.1]
GT4 (3): UPTC5100_01260 (PglA) [XMD82661.1]; UPTC5100_01258 (PglJ) [XMD82659.1]; UPTC5100_01257 (PglH) [XMD82658.1]
GT9 (2): UPTC5100_01253 (WaaC) [XMD82654.1]; UPTC5100_01236 (WaaF) [XMD82637.1]
GT19 (1): UPTC5100_01375 (LpxB) [XMD82771.1]
GT28 (1): UPTC5100_00795 (MurG) [XMD82202.1]
GT30 (1): UPTC5100_00999 (KdtA) [XMD82403.1]
GT32 (1): UPTC5100_01249 [XMD82650.1]
GT51 (2): UPTC5100_01513 (PbpB) [XMD82895.1]; UPTC5100_01075 (PbpA) [XMD82479.1]
GT66 (1): UPTC5100_01259 (PglB) [XMD82660.1]
GT107+GT107 (1): UPTC5100_00323 (KpsC) [XMD81766.1]
GT119 (2): UPTC5100_00605 (FtsW) [XMD82019.1]; UPTC5100_00640 (RodA) [XMD82048.1]
GTnc (4): UPTC5100_00312 [XMD81755.1]; UPTC5100_01327 (PseG) [XMD82723.1]; UPTC5100_01247 [XMD82648.1]; UPTC5100_00674 (fragment) [XMD82082.1]
CE11 (1): UPTC5100_00228 (LpxC) [XMD81672.1]